5-methoxycarbonylmethyl-2-thiouridine-tRNA biosynthesis in Spathaspora passalidarum NRRL Y-27907

Class: tRNA modification. Proteins placed by automatic annotation (unreviewed entries).

Member: tRNA carboxymethyluridine synthase (EC 2.3.1.311). Genes: SPAPADRAFT_141245 (G3ARA2)
  uridine(34) in tRNA + acetyl-CoA + S-adenosyl-L-methionine + H2O = 5-(carboxymethyl)uridine(34) in tRNA + 5'-deoxyadenosine + L-methionine + CoA + 2 H(+) [RHEA:61020]
Other members. Genes: SPAPADRAFT_147183 (G3AEQ5), SPAPADRAFT_58246 (G3AFW6), URM1 (SPAPADRAFT_48272, G3AGB5), SPAPADRAFT_132140 (G3AH26), NCS2 (SPAPADRAFT_59736, G3AI07), SPAPADRAFT_61563 (G3ANB7), SPAPADRAFT_141731 (G3ASP4), NCS6 (SPAPADRAFT_142345, G3ASZ9), UBA4 (SPAPADRAFT_142735, G3ATB7)
